A KEGG organism pathway
Organism: Leucobacter aridicollis (Prokaryotes > Bacteria > Actinomycetota > Leucobacter)
Genes are placed on KEGG's reference pathway by orthology. The organism may not use every step.

Reaction sequence 1
1) UMP <=> UDP. ATP + UMP <=> ADP + UDP (R00158, EC 2.7.4.22). Catalysed by uridylate kinase: pyrH (KI794_09765).
2) UDP <=> UTP. ATP + UDP <=> ADP + UTP (R00156, EC 2.7.4.6). Catalysed by nucleoside-diphosphate kinase: ndk (KI794_07820).
3) UTP => CTP. ATP + UTP + Ammonia <=> ADP + Orthophosphate + CTP (R00571, EC 6.3.4.2). Catalysed by CTP synthase: KI794_02925. Alternatively: ATP + UTP + L-Glutamine + H2O <=> ADP + Orthophosphate + CTP + L-Glutamate (R00573, EC 6.3.4.2). Catalysed by CTP synthase: KI794_02925.
4) CTP <=> CDP. ATP + CDP <=> ADP + CTP (R00570, EC 2.7.4.6). Catalysed by nucleoside-diphosphate kinase: ndk.

Reaction sequence 2
1) ADP => dADP. dADP + Thioredoxin disulfide + H2O <=> Thioredoxin + ADP (R02017, EC 1.17.4.1). Catalysed by ribonucleoside-diphosphate reductase alpha chain: nrdE (KI794_14820); ribonucleoside-diphosphate reductase beta chain: nrdF (KI794_14795).
2) dADP => dATP. ATP + dADP <=> ADP + dATP (R01137, EC 2.7.4.6). Catalysed by nucleoside-diphosphate kinase: ndk.
3) New starting compound: GDP => dGDP. dGDP + Thioredoxin disulfide + H2O <=> GDP + Thioredoxin (R02019, EC 1.17.4.1). Catalysed by ribonucleoside-diphosphate reductase alpha chain: nrdE; ribonucleoside-diphosphate reductase beta chain: nrdF.
4) dGDP => dGTP. ATP + dGDP <=> ADP + dGTP (R01857, EC 2.7.4.6). Catalysed by nucleoside-diphosphate kinase: ndk.
5) New starting compound: CDP => dCDP. dCDP + Thioredoxin disulfide + H2O <=> Thioredoxin + CDP (R02024, EC 1.17.4.1). Catalysed by ribonucleoside-diphosphate reductase alpha chain: nrdE; ribonucleoside-diphosphate reductase beta chain: nrdF.
6) dCDP <=> dCTP. ATP + dCDP <=> ADP + dCTP (R02326, EC 2.7.4.6). Catalysed by nucleoside-diphosphate kinase: ndk.
7) New starting compound: UDP => dUDP. dUDP + Thioredoxin disulfide + H2O <=> Thioredoxin + UDP (R02018, EC 1.17.4.1). Catalysed by ribonucleoside-diphosphate reductase alpha chain: nrdE; ribonucleoside-diphosphate reductase beta chain: nrdF.
8) dUDP <=> dUTP. ATP + dUDP <=> ADP + dUTP (R02331, EC 2.7.4.6). Catalysed by nucleoside-diphosphate kinase: ndk.

Reaction sequence 3
1) L-Glutamine => Carbamoyl phosphate. 2 ATP + L-Glutamine + HCO3- + H2O <=> 2 ADP + Orthophosphate + L-Glutamate + Carbamoyl phosphate (R00575, EC 6.3.5.5). Catalysed by carbamoyl-phosphate synthase large subunit: carB (KI794_08340), KI794_13665; carbamoyl-phosphate synthase small subunit: carA (KI794_08345).
2) Carbamoyl phosphate => N-Carbamoyl-L-aspartate. Carbamoyl phosphate + L-Aspartate <=> Orthophosphate + N-Carbamoyl-L-aspartate (R01397, EC 2.1.3.2). Catalysed by aspartate carbamoyltransferase catalytic subunit: KI794_08360.
3) N-Carbamoyl-L-aspartate <=> (S)-Dihydroorotate. (S)-Dihydroorotate + H2O <=> N-Carbamoyl-L-aspartate (R01993, EC 3.5.2.3). Catalysed by dihydroorotase: KI794_08355.
4) (S)-Dihydroorotate <=> Orotate. (S)-Dihydroorotate + Quinone <=> Orotate + Hydroquinone (R01868, EC 1.3.5.2). Catalysed by dihydroorotate dehydrogenase: KI794_07525.
5) Orotate + 5-Phospho-alpha-D-ribose 1-diphosphate <=> Orotidine 5'-phosphate. Orotidine 5'-phosphate + Diphosphate <=> Orotate + 5-Phospho-alpha-D-ribose 1-diphosphate (R01870, EC 2.4.2.10). Catalysed by orotate phosphoribosyltransferase: KI794_00815.
6) Orotidine 5'-phosphate => UMP. Orotidine 5'-phosphate <=> UMP + CO2 (R00965, EC 4.1.1.23). Catalysed by orotidine-5'-phosphate decarboxylase: pyrF (KI794_08335).

Reaction sequence 4 (genes listed for only part of it)
1) UDP => dUDP. Reaction R02018 (nrdE, nrdF), as in step 7 of reaction sequence 2.
2) dUDP <=> dUTP. Reaction R02331 (ndk), as in step 8 of reaction sequence 2.
3) dUTP => dUMP. dUTP + H2O <=> dUMP + Diphosphate (R02100, EC 3.6.1.23). Catalysed by dUTP diphosphatase: dut (KI794_08095).
4) dUMP => dTMP. dUMP + 5,10-Methylenetetrahydrofolate <=> Dihydrofolate + dTMP (R02101, EC 2.1.1.45). Catalysed by thymidylate synthase: KI794_11010.
5) dTMP => dTDP. Reaction R02094. No gene is listed for this step.
6) dTDP <=> dTTP. ATP + dTDP <=> ADP + dTTP (R02093, EC 2.7.4.6). Catalysed by nucleoside-diphosphate kinase: ndk.

Reaction sequence 5 (genes listed for only part of it)
1) Uracil <=> 5,6-Dihydrouracil. Reaction R00978 or R00977. No gene is listed for this step.
2) 5,6-Dihydrouracil <=> 3-Ureidopropionate. 5,6-Dihydrouracil + H2O <=> 3-Ureidopropionate (R02269, EC 3.5.2.2). Catalysed by dihydropyrimidinase: hydA (KI794_01730).
3) 3-Ureidopropionate => beta-Alanine. 3-Ureidopropionate + H2O <=> beta-Alanine + CO2 + Ammonia (R00905, EC 3.5.1.6). Catalysed by beta-ureidopropionase: KI794_01745; beta-ureidopropionase / N-carbamoyl-L-amino-acid hydrolase: KI794_14345.
4) New starting compound: Thymine <=> (R)-5,6-Dihydrothymine. Reaction R01415 or R11026. No gene is listed for this step.
5) (R)-5,6-Dihydrothymine <=> (R)-3-Ureidoisobutyrate. (R)-5,6-Dihydrothymine + H2O <=> (R)-3-Ureidoisobutyrate (R03055, EC 3.5.2.2). Catalysed by dihydropyrimidinase: hydA.
6) (R)-3-Ureidoisobutyrate => (R)-3-Amino-2-methylpropanoate. (R)-3-Ureidoisobutyrate + H2O <=> (R)-3-Amino-2-methylpropanoate + CO2 + Ammonia (R04666, EC 3.5.1.6). Catalysed by beta-ureidopropionase: KI794_01745; beta-ureidopropionase / N-carbamoyl-L-amino-acid hydrolase: KI794_14345.

Further reactions
* Uracil => UMP. UMP + Diphosphate <=> Uracil + 5-Phospho-alpha-D-ribose 1-diphosphate (R00966, EC 2.4.2.9). Catalysed by uracil phosphoribosyltransferase: upp (KI794_14155); pyrimidine operon attenuation protein / uracil phosphoribosyltransferase: pyrR (KI794_08365).
* UMP => Uridine. UMP + H2O <=> Uridine + Orthophosphate (R00963, EC 3.1.3.5). Catalysed by 5'-nucleotidase: KI794_00805.
* Uridine => Uracil. Uridine + H2O <=> Uracil + D-Ribose (R01080, EC 3.2.2.3). Catalysed by inosine/uridine nucleosidase: KI794_15680.
* Uridine <=> Uracil. Uridine + Orthophosphate <=> Uracil + alpha-D-Ribose 1-phosphate (R01876, EC 2.4.2.3). Catalysed by uridine phosphorylase: KI794_10090.
* dUMP => Deoxyuridine. dUMP + H2O <=> Deoxyuridine + Orthophosphate (R02102, EC 3.1.3.5). Catalysed by 5'-nucleotidase: KI794_00805.
* Deoxyuridine => dUMP. ATP + Deoxyuridine <=> ADP + dUMP (R02099, EC 2.7.1.21). Catalysed by thymidine kinase: KI794_15830.
* Deoxyuridine <=> Uracil. Deoxyuridine + Orthophosphate <=> Uracil + 2-Deoxy-D-ribose 1-phosphate (R02484, EC 2.4.2.3, 2.4.2.4). Catalysed by uridine phosphorylase: KI794_10090; thymidine phosphorylase: KI794_06150.
* dTMP => Thymidine. dTMP + H2O <=> Thymidine + Orthophosphate (R01569, EC 3.1.3.5). Catalysed by 5'-nucleotidase: KI794_00805.
* Thymidine => dTMP. ATP + Thymidine <=> ADP + dTMP (R01567, EC 2.7.1.21). Catalysed by thymidine kinase: KI794_15830.
* Thymidine <=> Thymine + 2-Deoxy-D-ribose 1-phosphate. Thymidine + Orthophosphate <=> Thymine + 2-Deoxy-D-ribose 1-phosphate (R01570, EC 2.4.2.4). Catalysed by thymidine phosphorylase: KI794_06150.
* CMP => Cytidine. CMP + H2O <=> Cytidine + Orthophosphate (R00511, EC 3.1.3.5). Catalysed by 5'-nucleotidase: KI794_00805.
* CMP <=> CDP. ATP + CMP <=> ADP + CDP (R00512, EC 2.7.4.25). Catalysed by CMP/dCMP kinase: cmk (KI794_03035).
* dCMP => Deoxycytidine. dCMP + H2O <=> Deoxycytidine + Orthophosphate (R01664, EC 3.1.3.5). Catalysed by 5'-nucleotidase: KI794_00805.
* dCMP <=> dCDP. ATP + dCMP <=> ADP + dCDP (R01665, EC 2.7.4.25). Catalysed by CMP/dCMP kinase: cmk.
* 2'-Deoxy-5-hydroxymethylcytidine-5'-diphosphate => 2'-Deoxy-5-hydroxymethylcytidine-5'-triphosphate. 2'-Deoxy-5-hydroxymethylcytidine-5'-diphosphate + ATP <=> 2'-Deoxy-5-hydroxymethylcytidine-5'-triphosphate + ADP (R00139, EC 2.7.4.6). Catalysed by nucleoside-diphosphate kinase: ndk.
* Deoxycytidine => Deoxyuridine. Deoxycytidine + H2O <=> Deoxyuridine + Ammonia (R02485, EC 3.5.4.5). Catalysed by cytidine deaminase: KI794_06145.
* dCTP => dUTP. dCTP + H2O <=> dUTP + Ammonia (R02325, EC 3.5.4.13). Catalysed by dCTP deaminase: KI794_15740.
* Cytidine => Uridine. Cytidine + H2O <=> Uridine + Ammonia (R01878, EC 3.5.4.5). Catalysed by cytidine deaminase: KI794_06145.

Compounds on the reference map, across all species
UDP; DNA; RNA; CMP; CTP; L-Glutamine; UTP; Urea; beta-Alanine; UMP; Uracil; CDP; 5-Phospho-alpha-D-ribose 1-diphosphate; Carbamoyl phosphate; Thymine; Thymidine; 3-Oxopropanoate; dCMP; Orotate; Uridine; (S)-Dihydroorotate; dTDP; dTMP; dUMP; Cytosine; Malonate; 5,6-Dihydrouracil; N-Carbamoyl-L-aspartate; dCTP; dTTP; dUTP; Cytidine; Deoxyuridine; 2-Deoxy-D-ribose 1-phosphate; dCDP; Barbiturate; Deoxycytidine; 3',5'-Cyclic CMP; 3-Hydroxypropanoate; Orotidine 5'-phosphate; Pseudouridine 5'-phosphate; (R)-3-Amino-2-methylpropanoate; dUDP; 3'-UMP; Carbamate; Pseudouridine; Methylmalonate; 2',3'-Cyclic CMP; 2',3'-Cyclic UMP; 5-Methylcytosine; 3-Ureidopropionate; 5-Hydroxymethyldeoxycytidylate; 5-Methylbarbiturate; 3'-CMP; P1,P4-Bis(5'-uridyl) tetraphosphate; 2'-Deoxy-5-hydroxymethylcytidine-5'-diphosphate; 2'-Deoxy-5-hydroxymethylcytidine-5'-triphosphate; 3-Oxo-3-ureidopropanoate; (Z)-3-Ureidoacrylate peracid; (Z)-3-Peroxyaminoacrylate; Aminoacrylate; Ureidoacrylate; 3-Oxo-3-ureidoisobutyrate; (R)-5,6-Dihydrothymine; (R)-3-Ureidoisobutyrate; 3',5'-Cyclic UMP

The pathway described above: Pyrimidine metabolism - Leucobacter aridicollis
KEGG pathway lari00240
Class: Metabolism > Nucleotide metabolism

Modules complete in this genome
* Pyrimidine ribonucleotide biosynthesis, UMP => UDP/UTP,CDP/CTP (M00052)
* Deoxyribonucleotide biosynthesis, ADP/GDP/CDP/UDP => dATP/dGTP/dCTP/dUTP (M00053)

Related pathways
* Pentose phosphate pathway; Arginine biosynthesis; Alanine, aspartate and glutamate metabolism; Valine, leucine and isoleucine degradation; beta-Alanine metabolism
